L-proline biosynthesis in Shigella flexneri

Class: Amino-acid biosynthesis. Proteins placed by automatic annotation (unreviewed entries).

Sub-pathway: L-glutamate 5-semialdehyde from L-glutamate
Step 2 of 2: glutamate-5-semialdehyde dehydrogenase (EC 1.2.1.41). Genes: proA (Q9RPZ3)
  L-glutamate 5-semialdehyde + phosphate + NADP(+) = L-glutamyl 5-phosphate + NADPH + H(+) [RHEA:19541]
